Fructose and mannose metabolism - Paenibacillus konkukensis
KEGG pathway pkp00051
Organism: Paenibacillus konkukensis (Prokaryotes > Bacteria > Bacilli > Paenibacillus)
The steps and any description are KEGG's general ones. This genome's genes are matched to them by orthology.
Class: Metabolism > Carbohydrate metabolism

## GDP-Man biosynthesis, Fru-6P => GDP-Man (module M01000, partly present)
(1) D-Fructose 6-phosphate <=> D-Mannose 6-phosphate. D-Mannose 6-phosphate <=> D-Fructose 6-phosphate (R00772, EC 5.3.1.8). Catalysed by mannose-6-phosphate isomerase: yvyI (SK3146_03106); mannose-1-phosphate guanylyltransferase / mannose-6-phosphate isomerase: algA_1 (SK3146_03094).
(2) D-Mannose 6-phosphate <=> D-Mannose 1-phosphate. Reaction R01818. No gene is listed for this step.
(3) D-Mannose 1-phosphate => GDP-mannose. GTP + D-Mannose 1-phosphate <=> Diphosphate + GDP-mannose (R00885, EC 2.7.7.13). Catalysed by mannose-1-phosphate guanylyltransferase: algA_2 (SK3146_03173), algA_3 (SK3146_05552); mannose-1-phosphate guanylyltransferase / mannose-6-phosphate isomerase: algA_1.

## Further reactions
- D-Fructose => D-Fructose 6-phosphate. ATP + D-Fructose <=> ADP + D-Fructose 6-phosphate (R00760, EC 2.7.1.4). Catalysed by fructokinase: gmuE (SK3146_00269), iolC_2 (SK3146_03013), iolC_3 (SK3146_04448).
- D-Fructose 6-phosphate => D-Fructose 1,6-bisphosphate. ATP + D-Fructose 6-phosphate <=> ADP + D-Fructose 1,6-bisphosphate (R00756, EC 2.7.1.11). Catalysed by 6-phosphofructokinase 1: pfkA (SK3146_01984).
- D-Fructose 1,6-bisphosphate => D-Fructose 6-phosphate. D-Fructose 1,6-bisphosphate + H2O <=> D-Fructose 6-phosphate + Orthophosphate (R00762, EC 3.1.3.11). Catalysed by fructose-1,6-bisphosphatase II: glpX_1 (SK3146_02814), glpX_2 (SK3146_02875).
- D-Fructose 1,6-bisphosphate <=> D-Glyceraldehyde 3-phosphate. D-Fructose 1,6-bisphosphate <=> Glycerone phosphate + D-Glyceraldehyde 3-phosphate (R01068, EC 4.1.2.13). Catalysed by fructose-bisphosphate aldolase, class II: kbaY (SK3146_02689), fbaA_1 (SK3146_03911).
- D-Glyceraldehyde 3-phosphate <=> Glycerone phosphate (R01015, EC 5.3.1.1). Catalysed by triosephosphate isomerase (TIM): tpiA (SK3146_03505).
- D-Fructose 1-phosphate <=> Glycerone phosphate + D-Glyceraldehyde (R02568, EC 4.1.2.13). Catalysed by fructose-bisphosphate aldolase, class II: kbaY, fbaA_1.
- Fructan => D-Fructose. Fructan(n+1) + H2O <=> D-Fructose + Fructan(n) (R00879, EC 3.2.1.80). Catalysed by fructan beta-fructosidase: sacC (SK3146_03012).
- L-Rhamnose <=> L-Rhamnulose (R02437, EC 5.3.1.14). Catalysed by L-rhamnose isomerase: rhaA (SK3146_00385).
- L-Rhamnulose => L-Rhamnulose 1-phosphate. ATP + L-Rhamnulose <=> ADP + L-Rhamnulose 1-phosphate (R03014, EC 2.7.1.5). Catalysed by rhamnulokinase: rhaB (SK3146_00384).
- alpha-D-Glucose <=> D-Fructose (R00878, EC 5.3.1.5). Catalysed by xylose isomerase: xylA (SK3146_03294).
- D-Sorbitol => alpha-D-Glucose. D-Sorbitol + Oxygen <=> alpha-D-Glucose + Hydrogen peroxide (R11620, EC 1.1.3.41). Catalysed by alditol oxidase: xyoA (SK3146_00271).
- L-Fucose <=> L-Fuculose (R03163, EC 5.3.1.25, 5.3.1.3). Catalysed by L-fucose/D-arabinose isomerase: fucI_1 (SK3146_02882), fucI_2 (SK3146_04427), fucI_3 (SK3146_05590).
- D-Allose 6-phosphate <=> D-Allulose 6-phosphate (R09030, EC 5.3.1.6). Catalysed by ribose 5-phosphate isomerase B: ywlF_1 (SK3146_02878), ywlF_2 (SK3146_03702).
- L-Fucono-1,5-lactone => L-Fuconate. L-Fucono-1,5-lactone + H2O <=> L-Fuconate (R10689, EC 3.1.1.120). Catalysed by L-fucono-1,5-lactonase: SK3146_00338, SK3146_01732.
- D-Mannitol 1-phosphate <=> D-Fructose 6-phosphate. D-Mannitol 1-phosphate + NAD+ <=> D-Fructose 6-phosphate + NADH + H+ (R00758, EC 1.1.1.17). Catalysed by mannitol-1-phosphate 5-dehydrogenase: mtlD (SK3146_06158).
- Mannitol => D-Mannitol 1-phosphate. Protein N(pi)-phospho-L-histidine + Mannitol <=> Protein histidine + D-Mannitol 1-phosphate (R02704, EC 2.7.1.197). Catalysed by mannitol PTS system EIIA component: mtlF (SK3146_06157); mannitol PTS system EIICBA or EIICB component: mtlA (SK3146_06155).

## Compounds on the reference map, across all species
D-Fructose 6-phosphate; D-Fructose; GDP-mannose; Glycerone phosphate; D-Glyceraldehyde 3-phosphate; D-Mannose; (S)-Lactate; L-Sorbose; alpha-D-Glucose; D-Mannose 6-phosphate; GDP-L-fucose; D-Fructose 1,6-bisphosphate; Mannitol; (S)-Lactaldehyde; Mannan; L-Rhamnose; D-Glyceraldehyde; D-Mannose 1-phosphate; D-Mannitol 1-phosphate; beta-D-Fructose 2,6-bisphosphate; D-Sorbitol; L-Rhamnulose; GDP-D-mannuronate; L-Fucose; D-Fructose 1-phosphate; Sorbitol 6-phosphate; L-Fuculose 1-phosphate; L-Rhamnulose 1-phosphate; GDP-4-dehydro-6-deoxy-D-mannose; Fructan; D-Allose; L-Fuconate; L-Fuculose; (Alginate)n; L-Rhamnonate; L-Rhamnofuranose; 1,4-beta-D-Mannan; Sorbose 1-phosphate; D-Allose 6-phosphate; GDP-6-deoxy-D-talose; L-Fucose 1-phosphate; L-Rhamnono-1,4-lactone; GDP-6-deoxy-D-mannose; beta-D-Fructose 2-phosphate; 2-Dehydro-3-deoxy-L-fuconate; 2-Dehydro-3-deoxy-L-rhamnonate; (beta-D-Mannuronate)n; Oligouronide with 4-deoxy-alpha-L-erythro-hex-4-enopyranuronosyl group; ADP-mannose; 2-(alpha-D-Mannosyl)-3-phosphoglycerate; 2-O-(alpha-D-Mannosyl)-D-glycerate; L-Fucono-1,5-lactone; D-Allulose 6-phosphate; 2,4-Diketo-3-deoxy-L-fuconate; beta-L-Fucopyranose

## Related pathways
- Glycolysis / Gluconeogenesis; Galactose metabolism; Ascorbate and aldarate metabolism; Amino sugar and nucleotide sugar metabolism; Pyruvate metabolism
